Staphyloxanthin biosynthesis in Mucilaginibacter terrenus

Class: Carotenoid biosynthesis. Proteins placed by automatic annotation (unreviewed entries).

Other members. Genes: DYU05_05505 (A0A3E2NVN7), DYU05_09815 (A0A3E2NXZ1)
